Riboflavin biosynthesis in Saccharomonospora azurea NA-128

Class: Cofactor biosynthesis. Proteins placed by automatic annotation (unreviewed entries).

Sub-pathway: 2-hydroxy-3-oxobutyl phosphate from D-ribulose 5-phosphate
Step 1 of 1: 3,4-dihydroxy-2-butanone-4-phosphate synthase (EC 4.1.99.12); GTP cyclohydrolase II (EC 3.5.4.25). Genes: ribBA (SacazDRAFT_00051, H8G3G1)
  D-ribulose 5-phosphate = (2S)-2-hydroxy-3-oxobutyl phosphate + formate + H(+) [RHEA:18457]
  GTP + 4 H2O = 2,5-diamino-6-hydroxy-4-(5-phosphoribosylamino)-pyrimidine + formate + 2 phosphate + 3 H(+) [RHEA:23704]

Sub-pathway: 5-amino-6-(D-ribitylamino)uracil from GTP
Step 2 of 4: diaminohydroxyphosphoribosylaminopyrimidine deaminase (EC 3.5.4.26); 5-amino-6-(5-phosphoribosylamino)uracil reductase (EC 1.1.1.193). Genes: SacazDRAFT_00049 (H8G3F9)
  2,5-diamino-6-hydroxy-4-(5-phosphoribosylamino)-pyrimidine + H2O + H(+) = 5-amino-6-(5-phospho-D-ribosylamino)uracil + NH4(+) [RHEA:21868]
  5-amino-6-(5-phospho-D-ribitylamino)uracil + NADP(+) = 5-amino-6-(5-phospho-D-ribosylamino)uracil + NADPH + H(+) [RHEA:17845]

Sub-pathway: riboflavin from 2-hydroxy-3-oxobutyl phosphate and 5-amino-6-(D-ribitylamino)uracil
Step 1 of 2: 6,7-dimethyl-8-ribityllumazine synthase (EC 2.5.1.78). Genes: ribH (SacazDRAFT_00052, H8G3G2)
  (2S)-2-hydroxy-3-oxobutyl phosphate + 5-amino-6-(D-ribitylamino)uracil = 6,7-dimethyl-8-(1-D-ribityl)lumazine + phosphate + 2 H2O + H(+) [RHEA:26152]
